XMP biosynthesis via de novo pathway in Sphingomonas aurantiaca

Class: Purine metabolism. Proteins placed by automatic annotation (unreviewed entries).

Sub-pathway: XMP from IMP
Step 1 of 1: IMP dehydrogenase (EC 1.1.1.205). Genes: guaB (C8J26_3305, A0A2T5GI24)
  IMP + NAD(+) + H2O = XMP + NADH + H(+) [RHEA:11708]
